L-threonine degradation via oxydo-reductase pathway in Halobacillus halophilus DSM 2266

Class: Amino-acid degradation. Proteins placed by automatic annotation (unreviewed entries).

Sub-pathway: glycine from L-threonine
Step 1 of 2: L-threonine 3-dehydrogenase (EC 1.1.1.103). Genes: tdh (HBHAL_3114, I0JMU1)
  L-threonine + NAD(+) = (2S)-2-amino-3-oxobutanoate + NADH + H(+) [RHEA:13161]
